Glycerophospholipid metabolism in Saccharomyces cerevisiae S288C (part 7 of 9)
Subsystem of ecMitoYeast_batch_w_carriers (mitoYeast-GEM), a genome-scale metabolic model of Saccharomyces cerevisiae S288C. It holds 1018 reactions and 41 genes.

714. MLCL (2-18:1, 3-18:1, 4-16:1):PC (1-18:0, 2-16:1) acyltransferase, mitochondrial membrane (No1)
   monolysocardiolipin (2-18:1, 3-18:1, 4-16:1) + phosphatidylcholine (1-18:0, 2-16:1) + 8.2305e-06 holo_prot_Q06510 => cardiolipin (1-16:1, 2-18:1, 3-18:1, 4-16:1) + 1-acylglycerophosphocholine (18:0)  (mitochondrial membrane)
   Genes: TAZ1 [YPR140W]

715. MLCL (2-18:1, 3-18:1, 4-16:1):PC (1-18:1, 2-16:1) acyltransferase, mitochondrial membrane (reversible) (No1)
   cardiolipin (1-16:1, 2-18:1, 3-18:1, 4-16:1) + 1-acylglycerophosphocholine (18:1) + 8.2305e-06 holo_prot_Q06510 => monolysocardiolipin (2-18:1, 3-18:1, 4-16:1) + phosphatidylcholine (1-18:1, 2-16:1)  (mitochondrial membrane)
   Genes: TAZ1 [YPR140W]

716. MLCL (2-18:1, 3-18:1, 4-16:1):PC (1-18:1, 2-16:1) acyltransferase, mitochondrial membrane (No1)
   monolysocardiolipin (2-18:1, 3-18:1, 4-16:1) + phosphatidylcholine (1-18:1, 2-16:1) + 8.2305e-06 holo_prot_Q06510 => cardiolipin (1-16:1, 2-18:1, 3-18:1, 4-16:1) + 1-acylglycerophosphocholine (18:1)  (mitochondrial membrane)
   Genes: TAZ1 [YPR140W]

717. MLCL (1-16:1, 2-18:1, 4-16:1):PC (1-16:0, 2-18:1) acyltransferase, mitochondrial membrane (reversible) (No1)
   cardiolipin (1-16:1, 2-18:1, 3-18:1, 4-16:1) + 1-acylglycerophosphocholine (16:0) + 8.2305e-06 holo_prot_Q06510 => monolysocardiolipin (1-16:1, 2-18:1, 4-16:1) + phosphatidylcholine (1-16:0, 2-18:1)  (mitochondrial membrane)
   Genes: TAZ1 [YPR140W]

718. MLCL (1-16:1, 2-18:1, 4-16:1):PC (1-16:1, 2-18:1) acyltransferase, mitochondrial membrane (No1)
   monolysocardiolipin (1-16:1, 2-18:1, 4-16:1) + phosphatidylcholine (1-16:1, 2-18:1) + 8.2305e-06 holo_prot_Q06510 => cardiolipin (1-16:1, 2-18:1, 3-18:1, 4-16:1) + 1-acylglycerophosphocholine (16:1)  (mitochondrial membrane)
   Genes: TAZ1 [YPR140W]

719. MLCL (1-16:1, 2-18:1, 4-16:1):PC (1-16:1, 2-18:1) acyltransferase, mitochondrial membrane (reversible) (No1)
   cardiolipin (1-16:1, 2-18:1, 3-18:1, 4-16:1) + 1-acylglycerophosphocholine (16:1) + 8.2305e-06 holo_prot_Q06510 => monolysocardiolipin (1-16:1, 2-18:1, 4-16:1) + phosphatidylcholine (1-16:1, 2-18:1)  (mitochondrial membrane)
   Genes: TAZ1 [YPR140W]

720. MLCL (1-16:1, 2-18:1, 4-16:1):PC (1-18:0, 2-18:1) acyltransferase, mitochondrial membrane (No1)
   monolysocardiolipin (1-16:1, 2-18:1, 4-16:1) + phosphatidylcholine (1-18:0, 2-18:1) + 8.2305e-06 holo_prot_Q06510 => cardiolipin (1-16:1, 2-18:1, 3-18:1, 4-16:1) + 1-acylglycerophosphocholine (18:0)  (mitochondrial membrane)
   Genes: TAZ1 [YPR140W]

721. MLCL (1-16:1, 2-18:1, 4-16:1):PC (1-18:0, 2-18:1) acyltransferase, mitochondrial membrane (reversible) (No1)
   cardiolipin (1-16:1, 2-18:1, 3-18:1, 4-16:1) + 1-acylglycerophosphocholine (18:0) + 8.2305e-06 holo_prot_Q06510 => monolysocardiolipin (1-16:1, 2-18:1, 4-16:1) + phosphatidylcholine (1-18:0, 2-18:1)  (mitochondrial membrane)
   Genes: TAZ1 [YPR140W]

722. MLCL (1-16:1, 2-18:1, 4-16:1):PC (1-18:1, 2-18:1) acyltransferase, mitochondrial membrane (No1)
   monolysocardiolipin (1-16:1, 2-18:1, 4-16:1) + phosphatidylcholine (1-18:1, 2-18:1) + 8.2305e-06 holo_prot_Q06510 => cardiolipin (1-16:1, 2-18:1, 3-18:1, 4-16:1) + 1-acylglycerophosphocholine (18:1)  (mitochondrial membrane)
   Genes: TAZ1 [YPR140W]

723. MLCL (1-16:1, 2-18:1, 4-16:1):PC (1-18:1, 2-18:1) acyltransferase, mitochondrial membrane (reversible) (No1)
   cardiolipin (1-16:1, 2-18:1, 3-18:1, 4-16:1) + 1-acylglycerophosphocholine (18:1) + 8.2305e-06 holo_prot_Q06510 => monolysocardiolipin (1-16:1, 2-18:1, 4-16:1) + phosphatidylcholine (1-18:1, 2-18:1)  (mitochondrial membrane)
   Genes: TAZ1 [YPR140W]

724. MLCL (2-18:1, 3-16:0, 4-16:1):PC (1-18:1, 2-18:1) acyltransferase, mitochondrial membrane (No1)
   monolysocardiolipin (2-18:1, 3-16:0, 4-16:1) + phosphatidylcholine (1-18:1, 2-18:1) + 8.2305e-06 holo_prot_Q06510 => 1-acylglycerophosphocholine (18:1) + cardiolipin (1-18:1, 2-18:1, 3-16:0, 4-16:1)  (mitochondrial membrane)
   Genes: TAZ1 [YPR140W]

725. MLCL (2-16:1, 3-16:0, 4-16:1):PC (1-18:1, 2-18:1) acyltransferase, mitochondrial membrane (reversible) (No1)
   cardiolipin (1-18:1, 2-16:1, 3-16:0, 4-16:1) + 1-acylglycerophosphocholine (18:1) + 8.2305e-06 holo_prot_Q06510 => monolysocardiolipin (2-16:1, 3-16:0, 4-16:1) + phosphatidylcholine (1-18:1, 2-18:1)  (mitochondrial membrane)
   Genes: TAZ1 [YPR140W]

726. MLCL (2-18:1, 3-16:1, 4-16:1):PC (1-18:1, 2-18:1) acyltransferase, mitochondrial membrane (No1)
   monolysocardiolipin (2-18:1, 3-16:1, 4-16:1) + phosphatidylcholine (1-18:1, 2-18:1) + 8.2305e-06 holo_prot_Q06510 => 1-acylglycerophosphocholine (18:1) + cardiolipin (1-18:1, 2-18:1, 3-16:1, 4-16:1)  (mitochondrial membrane)
   Genes: TAZ1 [YPR140W]

727. MLCL (2-16:1, 3-16:0, 4-18:1):PC (1-18:1, 2-18:1) acyltransferase, mitochondrial membrane (reversible) (No1)
   cardiolipin (1-18:1, 2-16:1, 3-16:0, 4-18:1) + 1-acylglycerophosphocholine (18:1) + 8.2305e-06 holo_prot_Q06510 => monolysocardiolipin (2-16:1, 3-16:0, 4-18:1) + phosphatidylcholine (1-18:1, 2-18:1)  (mitochondrial membrane)
   Genes: TAZ1 [YPR140W]

728. MLCL (2-18:1, 3-18:0, 4-16:1):PC (1-18:1, 2-18:1) acyltransferase, mitochondrial membrane (No1)
   monolysocardiolipin (2-18:1, 3-18:0, 4-16:1) + phosphatidylcholine (1-18:1, 2-18:1) + 8.2305e-06 holo_prot_Q06510 => 1-acylglycerophosphocholine (18:1) + cardiolipin (1-18:1, 2-18:1, 3-18:0, 4-16:1)  (mitochondrial membrane)
   Genes: TAZ1 [YPR140W]

729. MLCL (2-18:1, 3-16:0, 4-16:1):PC (1-18:1, 2-16:1) acyltransferase, mitochondrial membrane (reversible) (No1)
   cardiolipin (1-16:1, 2-18:1, 3-16:0, 4-16:1) + 1-acylglycerophosphocholine (18:1) + 8.2305e-06 holo_prot_Q06510 => monolysocardiolipin (2-18:1, 3-16:0, 4-16:1) + phosphatidylcholine (1-18:1, 2-16:1)  (mitochondrial membrane)
   Genes: TAZ1 [YPR140W]

730. MLCL (2-18:1, 3-16:0, 4-16:1):PC (1-16:1, 2-16:1) acyltransferase, mitochondrial membrane (No1)
   monolysocardiolipin (2-18:1, 3-16:0, 4-16:1) + phosphatidylcholine (1-16:1, 2-16:1) + 8.2305e-06 holo_prot_Q06510 => cardiolipin (1-16:1, 2-18:1, 3-16:0, 4-16:1) + 1-acylglycerophosphocholine (16:1)  (mitochondrial membrane)
   Genes: TAZ1 [YPR140W]

731. MLCL (2-18:1, 3-16:0, 4-16:1):PC (1-16:0, 2-16:1) acyltransferase, mitochondrial membrane (reversible) (No1)
   cardiolipin (1-16:1, 2-18:1, 3-16:0, 4-16:1) + 1-acylglycerophosphocholine (16:0) + 8.2305e-06 holo_prot_Q06510 => monolysocardiolipin (2-18:1, 3-16:0, 4-16:1) + phosphatidylcholine (1-16:0, 2-16:1)  (mitochondrial membrane)
   Genes: TAZ1 [YPR140W]

732. MLCL (2-18:1, 3-16:0, 4-16:1):PC (1-18:0, 2-16:1) acyltransferase, mitochondrial membrane (No1)
   monolysocardiolipin (2-18:1, 3-16:0, 4-16:1) + phosphatidylcholine (1-18:0, 2-16:1) + 8.2305e-06 holo_prot_Q06510 => cardiolipin (1-16:1, 2-18:1, 3-16:0, 4-16:1) + 1-acylglycerophosphocholine (18:0)  (mitochondrial membrane)
   Genes: TAZ1 [YPR140W]

733. MLCL (2-18:1, 3-16:0, 4-16:1):PC (1-16:1, 2-16:1) acyltransferase, mitochondrial membrane (reversible) (No1)
   cardiolipin (1-16:1, 2-18:1, 3-16:0, 4-16:1) + 1-acylglycerophosphocholine (16:1) + 8.2305e-06 holo_prot_Q06510 => monolysocardiolipin (2-18:1, 3-16:0, 4-16:1) + phosphatidylcholine (1-16:1, 2-16:1)  (mitochondrial membrane)
   Genes: TAZ1 [YPR140W]

734. MLCL (2-18:1, 3-16:0, 4-16:1):PC (1-18:1, 2-16:1) acyltransferase, mitochondrial membrane (No1)
   monolysocardiolipin (2-18:1, 3-16:0, 4-16:1) + phosphatidylcholine (1-18:1, 2-16:1) + 8.2305e-06 holo_prot_Q06510 => cardiolipin (1-16:1, 2-18:1, 3-16:0, 4-16:1) + 1-acylglycerophosphocholine (18:1)  (mitochondrial membrane)
   Genes: TAZ1 [YPR140W]

735. MLCL (2-18:1, 3-16:0, 4-16:1):PC (1-18:1, 2-18:1) acyltransferase, mitochondrial membrane (reversible) (No1)
   1-acylglycerophosphocholine (18:1) + cardiolipin (1-18:1, 2-18:1, 3-16:0, 4-16:1) + 8.2305e-06 holo_prot_Q06510 => monolysocardiolipin (2-18:1, 3-16:0, 4-16:1) + phosphatidylcholine (1-18:1, 2-18:1)  (mitochondrial membrane)
   Genes: TAZ1 [YPR140W]

736. MLCL (2-18:1, 3-16:0, 4-16:1):PC (1-16:0, 2-18:1) acyltransferase, mitochondrial membrane (No1)
   monolysocardiolipin (2-18:1, 3-16:0, 4-16:1) + phosphatidylcholine (1-16:0, 2-18:1) + 8.2305e-06 holo_prot_Q06510 => 1-acylglycerophosphocholine (16:0) + cardiolipin (1-18:1, 2-18:1, 3-16:0, 4-16:1)  (mitochondrial membrane)
   Genes: TAZ1 [YPR140W]

737. MLCL (2-18:1, 3-16:0, 4-16:1):PC (1-16:0, 2-18:1) acyltransferase, mitochondrial membrane (reversible) (No1)
   1-acylglycerophosphocholine (16:0) + cardiolipin (1-18:1, 2-18:1, 3-16:0, 4-16:1) + 8.2305e-06 holo_prot_Q06510 => monolysocardiolipin (2-18:1, 3-16:0, 4-16:1) + phosphatidylcholine (1-16:0, 2-18:1)  (mitochondrial membrane)
   Genes: TAZ1 [YPR140W]

738. MLCL (2-18:1, 3-16:0, 4-16:1):PC (1-16:1, 2-18:1) acyltransferase, mitochondrial membrane (No1)
   monolysocardiolipin (2-18:1, 3-16:0, 4-16:1) + phosphatidylcholine (1-16:1, 2-18:1) + 8.2305e-06 holo_prot_Q06510 => 1-acylglycerophosphocholine (16:1) + cardiolipin (1-18:1, 2-18:1, 3-16:0, 4-16:1)  (mitochondrial membrane)
   Genes: TAZ1 [YPR140W]

739. MLCL (2-18:1, 3-16:0, 4-16:1):PC (1-16:1, 2-18:1) acyltransferase, mitochondrial membrane (reversible) (No1)
   1-acylglycerophosphocholine (16:1) + cardiolipin (1-18:1, 2-18:1, 3-16:0, 4-16:1) + 8.2305e-06 holo_prot_Q06510 => monolysocardiolipin (2-18:1, 3-16:0, 4-16:1) + phosphatidylcholine (1-16:1, 2-18:1)  (mitochondrial membrane)
   Genes: TAZ1 [YPR140W]

740. MLCL (2-18:1, 3-16:1, 4-16:1):PC (1-16:1, 2-18:1) acyltransferase, mitochondrial membrane (No1)
   monolysocardiolipin (2-18:1, 3-16:1, 4-16:1) + phosphatidylcholine (1-16:1, 2-18:1) + 8.2305e-06 holo_prot_Q06510 => 1-acylglycerophosphocholine (16:1) + cardiolipin (1-18:1, 2-18:1, 3-16:1, 4-16:1)  (mitochondrial membrane)
   Genes: TAZ1 [YPR140W]

741. MLCL (2-18:1, 3-16:1, 4-16:1):PC (1-16:1, 2-18:1) acyltransferase, mitochondrial membrane (reversible) (No1)
   1-acylglycerophosphocholine (16:1) + cardiolipin (1-18:1, 2-18:1, 3-16:1, 4-16:1) + 8.2305e-06 holo_prot_Q06510 => monolysocardiolipin (2-18:1, 3-16:1, 4-16:1) + phosphatidylcholine (1-16:1, 2-18:1)  (mitochondrial membrane)
   Genes: TAZ1 [YPR140W]

742. MLCL (2-18:1, 3-16:1, 4-16:1):PC (1-16:0, 2-18:1) acyltransferase, mitochondrial membrane (No1)
   monolysocardiolipin (2-18:1, 3-16:1, 4-16:1) + phosphatidylcholine (1-16:0, 2-18:1) + 8.2305e-06 holo_prot_Q06510 => 1-acylglycerophosphocholine (16:0) + cardiolipin (1-18:1, 2-18:1, 3-16:1, 4-16:1)  (mitochondrial membrane)
   Genes: TAZ1 [YPR140W]

743. MLCL (2-18:1, 3-16:1, 4-16:1):PC (1-16:0, 2-18:1) acyltransferase, mitochondrial membrane (reversible) (No1)
   1-acylglycerophosphocholine (16:0) + cardiolipin (1-18:1, 2-18:1, 3-16:1, 4-16:1) + 8.2305e-06 holo_prot_Q06510 => monolysocardiolipin (2-18:1, 3-16:1, 4-16:1) + phosphatidylcholine (1-16:0, 2-18:1)  (mitochondrial membrane)
   Genes: TAZ1 [YPR140W]

744. MLCL (2-18:1, 3-16:1, 4-16:1):PC (1-18:0, 2-18:1) acyltransferase, mitochondrial membrane (No1)
   monolysocardiolipin (2-18:1, 3-16:1, 4-16:1) + phosphatidylcholine (1-18:0, 2-18:1) + 8.2305e-06 holo_prot_Q06510 => 1-acylglycerophosphocholine (18:0) + cardiolipin (1-18:1, 2-18:1, 3-16:1, 4-16:1)  (mitochondrial membrane)
   Genes: TAZ1 [YPR140W]

745. MLCL (2-18:1, 3-16:0, 4-16:1):PC (1-18:0, 2-18:1) acyltransferase, mitochondrial membrane (reversible) (No1)
   1-acylglycerophosphocholine (18:0) + cardiolipin (1-18:1, 2-18:1, 3-16:0, 4-16:1) + 8.2305e-06 holo_prot_Q06510 => monolysocardiolipin (2-18:1, 3-16:0, 4-16:1) + phosphatidylcholine (1-18:0, 2-18:1)  (mitochondrial membrane)
   Genes: TAZ1 [YPR140W]

746. MLCL (2-18:1, 3-18:0, 4-16:1):PC (1-18:0, 2-18:1) acyltransferase, mitochondrial membrane (No1)
   monolysocardiolipin (2-18:1, 3-18:0, 4-16:1) + phosphatidylcholine (1-18:0, 2-18:1) + 8.2305e-06 holo_prot_Q06510 => 1-acylglycerophosphocholine (18:0) + cardiolipin (1-18:1, 2-18:1, 3-18:0, 4-16:1)  (mitochondrial membrane)
   Genes: TAZ1 [YPR140W]

747. MLCL (2-18:1, 3-16:1, 4-16:1):PC (1-18:0, 2-18:1) acyltransferase, mitochondrial membrane (reversible) (No1)
   1-acylglycerophosphocholine (18:0) + cardiolipin (1-18:1, 2-18:1, 3-16:1, 4-16:1) + 8.2305e-06 holo_prot_Q06510 => monolysocardiolipin (2-18:1, 3-16:1, 4-16:1) + phosphatidylcholine (1-18:0, 2-18:1)  (mitochondrial membrane)
   Genes: TAZ1 [YPR140W]

748. MLCL (2-18:1, 3-18:1, 4-16:1):PC (1-18:0, 2-18:1) acyltransferase, mitochondrial membrane (No1)
   monolysocardiolipin (2-18:1, 3-18:1, 4-16:1) + phosphatidylcholine (1-18:0, 2-18:1) + 8.2305e-06 holo_prot_Q06510 => 1-acylglycerophosphocholine (18:0) + cardiolipin (1-18:1, 2-18:1, 3-18:1, 4-16:1)  (mitochondrial membrane)
   Genes: TAZ1 [YPR140W]

749. MLCL (2-18:1, 3-18:0, 4-16:1):PC (1-18:0, 2-16:1) acyltransferase, mitochondrial membrane (reversible) (No1)
   cardiolipin (1-16:1, 2-18:1, 3-18:0, 4-16:1) + 1-acylglycerophosphocholine (18:0) + 8.2305e-06 holo_prot_Q06510 => monolysocardiolipin (2-18:1, 3-18:0, 4-16:1) + phosphatidylcholine (1-18:0, 2-16:1)  (mitochondrial membrane)
   Genes: TAZ1 [YPR140W]

750. MLCL (2-18:1, 3-18:0, 4-16:1):PC (1-16:0, 2-16:1) acyltransferase, mitochondrial membrane (No1)
   monolysocardiolipin (2-18:1, 3-18:0, 4-16:1) + phosphatidylcholine (1-16:0, 2-16:1) + 8.2305e-06 holo_prot_Q06510 => cardiolipin (1-16:1, 2-18:1, 3-18:0, 4-16:1) + 1-acylglycerophosphocholine (16:0)  (mitochondrial membrane)
   Genes: TAZ1 [YPR140W]

751. CL (1-16:1, 2-18:1, 3-18:0, 4-16:1) phospholipase (3-position), mitochondrial membrane (No1)
   H2O [mitochondrial membrane] + cardiolipin (1-16:1, 2-18:1, 3-18:0, 4-16:1) [mitochondrial membrane] + 1.7253e-06 holo_prot_P53264 [mitochondrion] => H+ [mitochondrial membrane] + stearate [mitochondrial membrane] + monolysocardiolipin (1-16:1, 2-18:1, 4-16:1) [mitochondrial membrane]
   Genes: CLD1 [YGR110W]

752. MLCL (2-18:1, 3-18:0, 4-16:1):PC (1-16:0, 2-16:1) acyltransferase, mitochondrial membrane (reversible) (No1)
   cardiolipin (1-16:1, 2-18:1, 3-18:0, 4-16:1) + 1-acylglycerophosphocholine (16:0) + 8.2305e-06 holo_prot_Q06510 => monolysocardiolipin (2-18:1, 3-18:0, 4-16:1) + phosphatidylcholine (1-16:0, 2-16:1)  (mitochondrial membrane)
   Genes: TAZ1 [YPR140W]

753. MLCL (2-18:1, 3-18:0, 4-16:1):PC (1-16:1, 2-16:1) acyltransferase, mitochondrial membrane (No1)
   monolysocardiolipin (2-18:1, 3-18:0, 4-16:1) + phosphatidylcholine (1-16:1, 2-16:1) + 8.2305e-06 holo_prot_Q06510 => cardiolipin (1-16:1, 2-18:1, 3-18:0, 4-16:1) + 1-acylglycerophosphocholine (16:1)  (mitochondrial membrane)
   Genes: TAZ1 [YPR140W]

754. MLCL (2-18:1, 3-18:0, 4-16:1):PC (1-16:1, 2-16:1) acyltransferase, mitochondrial membrane (reversible) (No1)
   cardiolipin (1-16:1, 2-18:1, 3-18:0, 4-16:1) + 1-acylglycerophosphocholine (16:1) + 8.2305e-06 holo_prot_Q06510 => monolysocardiolipin (2-18:1, 3-18:0, 4-16:1) + phosphatidylcholine (1-16:1, 2-16:1)  (mitochondrial membrane)
   Genes: TAZ1 [YPR140W]

755. MLCL (2-18:1, 3-18:0, 4-16:1):PC (1-18:0, 2-16:1) acyltransferase, mitochondrial membrane (No1)
   monolysocardiolipin (2-18:1, 3-18:0, 4-16:1) + phosphatidylcholine (1-18:0, 2-16:1) + 8.2305e-06 holo_prot_Q06510 => cardiolipin (1-16:1, 2-18:1, 3-18:0, 4-16:1) + 1-acylglycerophosphocholine (18:0)  (mitochondrial membrane)
   Genes: TAZ1 [YPR140W]

756. MLCL (2-18:1, 3-18:0, 4-16:1):PC (1-18:1, 2-16:1) acyltransferase, mitochondrial membrane (reversible) (No1)
   cardiolipin (1-16:1, 2-18:1, 3-18:0, 4-16:1) + 1-acylglycerophosphocholine (18:1) + 8.2305e-06 holo_prot_Q06510 => monolysocardiolipin (2-18:1, 3-18:0, 4-16:1) + phosphatidylcholine (1-18:1, 2-16:1)  (mitochondrial membrane)
   Genes: TAZ1 [YPR140W]

757. MLCL (2-18:1, 3-18:0, 4-16:1):PC (1-18:1, 2-16:1) acyltransferase, mitochondrial membrane (No1)
   monolysocardiolipin (2-18:1, 3-18:0, 4-16:1) + phosphatidylcholine (1-18:1, 2-16:1) + 8.2305e-06 holo_prot_Q06510 => cardiolipin (1-16:1, 2-18:1, 3-18:0, 4-16:1) + 1-acylglycerophosphocholine (18:1)  (mitochondrial membrane)
   Genes: TAZ1 [YPR140W]

758. MLCL (2-18:1, 3-16:1, 4-16:1):PC (1-18:1, 2-18:1) acyltransferase, mitochondrial membrane (reversible) (No1)
   1-acylglycerophosphocholine (18:1) + cardiolipin (1-18:1, 2-18:1, 3-16:1, 4-16:1) + 8.2305e-06 holo_prot_Q06510 => monolysocardiolipin (2-18:1, 3-16:1, 4-16:1) + phosphatidylcholine (1-18:1, 2-18:1)  (mitochondrial membrane)
   Genes: TAZ1 [YPR140W]

759. MLCL (2-18:1, 3-18:1, 4-16:1):PC (1-18:1, 2-18:1) acyltransferase, mitochondrial membrane (No1)
   monolysocardiolipin (2-18:1, 3-18:1, 4-16:1) + phosphatidylcholine (1-18:1, 2-18:1) + 8.2305e-06 holo_prot_Q06510 => 1-acylglycerophosphocholine (18:1) + cardiolipin (1-18:1, 2-18:1, 3-18:1, 4-16:1)  (mitochondrial membrane)
   Genes: TAZ1 [YPR140W]

760. MLCL (2-18:1, 3-18:0, 4-16:1):PC (1-18:1, 2-18:1) acyltransferase, mitochondrial membrane (reversible) (No1)
   1-acylglycerophosphocholine (18:1) + cardiolipin (1-18:1, 2-18:1, 3-18:0, 4-16:1) + 8.2305e-06 holo_prot_Q06510 => monolysocardiolipin (2-18:1, 3-18:0, 4-16:1) + phosphatidylcholine (1-18:1, 2-18:1)  (mitochondrial membrane)
   Genes: TAZ1 [YPR140W]

761. MLCL (2-18:1, 3-18:0, 4-16:1):PC (1-16:0, 2-18:1) acyltransferase, mitochondrial membrane (No1)
   monolysocardiolipin (2-18:1, 3-18:0, 4-16:1) + phosphatidylcholine (1-16:0, 2-18:1) + 8.2305e-06 holo_prot_Q06510 => 1-acylglycerophosphocholine (16:0) + cardiolipin (1-18:1, 2-18:1, 3-18:0, 4-16:1)  (mitochondrial membrane)
   Genes: TAZ1 [YPR140W]

762. MLCL (2-18:1, 3-18:0, 4-16:1):PC (1-16:0, 2-18:1) acyltransferase, mitochondrial membrane (reversible) (No1)
   1-acylglycerophosphocholine (16:0) + cardiolipin (1-18:1, 2-18:1, 3-18:0, 4-16:1) + 8.2305e-06 holo_prot_Q06510 => monolysocardiolipin (2-18:1, 3-18:0, 4-16:1) + phosphatidylcholine (1-16:0, 2-18:1)  (mitochondrial membrane)
   Genes: TAZ1 [YPR140W]

763. MLCL (2-18:1, 3-18:0, 4-16:1):PC (1-16:1, 2-18:1) acyltransferase, mitochondrial membrane (No1)
   monolysocardiolipin (2-18:1, 3-18:0, 4-16:1) + phosphatidylcholine (1-16:1, 2-18:1) + 8.2305e-06 holo_prot_Q06510 => 1-acylglycerophosphocholine (16:1) + cardiolipin (1-18:1, 2-18:1, 3-18:0, 4-16:1)  (mitochondrial membrane)
   Genes: TAZ1 [YPR140W]

764. MLCL (2-18:1, 3-18:0, 4-16:1):PC (1-16:1, 2-18:1) acyltransferase, mitochondrial membrane (reversible) (No1)
   1-acylglycerophosphocholine (16:1) + cardiolipin (1-18:1, 2-18:1, 3-18:0, 4-16:1) + 8.2305e-06 holo_prot_Q06510 => monolysocardiolipin (2-18:1, 3-18:0, 4-16:1) + phosphatidylcholine (1-16:1, 2-18:1)  (mitochondrial membrane)
   Genes: TAZ1 [YPR140W]

765. MLCL (2-18:1, 3-18:1, 4-16:1):PC (1-16:1, 2-18:1) acyltransferase, mitochondrial membrane (No1)
   monolysocardiolipin (2-18:1, 3-18:1, 4-16:1) + phosphatidylcholine (1-16:1, 2-18:1) + 8.2305e-06 holo_prot_Q06510 => 1-acylglycerophosphocholine (16:1) + cardiolipin (1-18:1, 2-18:1, 3-18:1, 4-16:1)  (mitochondrial membrane)
   Genes: TAZ1 [YPR140W]

766. MLCL (2-18:1, 3-18:1, 4-16:1):PC (1-16:1, 2-18:1) acyltransferase, mitochondrial membrane (reversible) (No1)
   1-acylglycerophosphocholine (16:1) + cardiolipin (1-18:1, 2-18:1, 3-18:1, 4-16:1) + 8.2305e-06 holo_prot_Q06510 => monolysocardiolipin (2-18:1, 3-18:1, 4-16:1) + phosphatidylcholine (1-16:1, 2-18:1)  (mitochondrial membrane)
   Genes: TAZ1 [YPR140W]

767. MLCL (2-18:1, 3-18:1, 4-16:1):PC (1-16:0, 2-18:1) acyltransferase, mitochondrial membrane (No1)
   monolysocardiolipin (2-18:1, 3-18:1, 4-16:1) + phosphatidylcholine (1-16:0, 2-18:1) + 8.2305e-06 holo_prot_Q06510 => 1-acylglycerophosphocholine (16:0) + cardiolipin (1-18:1, 2-18:1, 3-18:1, 4-16:1)  (mitochondrial membrane)
   Genes: TAZ1 [YPR140W]

768. MLCL (2-18:1, 3-18:1, 4-16:1):PC (1-16:0, 2-18:1) acyltransferase, mitochondrial membrane (reversible) (No1)
   1-acylglycerophosphocholine (16:0) + cardiolipin (1-18:1, 2-18:1, 3-18:1, 4-16:1) + 8.2305e-06 holo_prot_Q06510 => monolysocardiolipin (2-18:1, 3-18:1, 4-16:1) + phosphatidylcholine (1-16:0, 2-18:1)  (mitochondrial membrane)
   Genes: TAZ1 [YPR140W]

769. MLCL (2-18:1, 3-16:0, 4-18:1):PC (1-16:0, 2-18:1) acyltransferase, mitochondrial membrane (No1)
   monolysocardiolipin (2-18:1, 3-16:0, 4-18:1) + phosphatidylcholine (1-16:0, 2-18:1) + 8.2305e-06 holo_prot_Q06510 => 1-acylglycerophosphocholine (16:0) + cardiolipin (1-18:1, 2-18:1, 3-16:0, 4-18:1)  (mitochondrial membrane)
   Genes: TAZ1 [YPR140W]

770. MLCL (2-18:1, 3-16:0, 4-18:1):PC (1-16:0, 2-16:1) acyltransferase, mitochondrial membrane (reversible) (No1)
   cardiolipin (1-16:1, 2-18:1, 3-16:0, 4-18:1) + 1-acylglycerophosphocholine (16:0) + 8.2305e-06 holo_prot_Q06510 => monolysocardiolipin (2-18:1, 3-16:0, 4-18:1) + phosphatidylcholine (1-16:0, 2-16:1)  (mitochondrial membrane)
   Genes: TAZ1 [YPR140W]

771. MLCL (2-18:1, 3-16:0, 4-18:1):PC (1-16:0, 2-16:1) acyltransferase, mitochondrial membrane (No1)
   monolysocardiolipin (2-18:1, 3-16:0, 4-18:1) + phosphatidylcholine (1-16:0, 2-16:1) + 8.2305e-06 holo_prot_Q06510 => cardiolipin (1-16:1, 2-18:1, 3-16:0, 4-18:1) + 1-acylglycerophosphocholine (16:0)  (mitochondrial membrane)
   Genes: TAZ1 [YPR140W]

772. CL (1-16:1, 2-18:1, 3-16:0, 4-18:1) phospholipase (3-position), mitochondrial membrane (No1)
   H2O [mitochondrial membrane] + cardiolipin (1-16:1, 2-18:1, 3-16:0, 4-18:1) [mitochondrial membrane] + 1.7253e-06 holo_prot_P53264 [mitochondrion] => H+ [mitochondrial membrane] + palmitate [mitochondrial membrane] + monolysocardiolipin (1-16:1, 2-18:1, 4-18:1) [mitochondrial membrane]
   Genes: CLD1 [YGR110W]

773. MLCL (1-16:1, 2-18:1, 4-18:1):PC (1-16:0, 2-16:1) acyltransferase, mitochondrial membrane (No1)
   monolysocardiolipin (1-16:1, 2-18:1, 4-18:1) + phosphatidylcholine (1-16:0, 2-16:1) + 8.2305e-06 holo_prot_Q06510 => cardiolipin (1-16:1, 2-18:1, 3-16:1, 4-18:1) + 1-acylglycerophosphocholine (16:0)  (mitochondrial membrane)
   Genes: TAZ1 [YPR140W]

774. MLCL (2-18:1, 3-16:1, 4-18:1):PC (1-16:0, 2-16:1) acyltransferase, mitochondrial membrane (reversible) (No1)
   cardiolipin (1-16:1, 2-18:1, 3-16:1, 4-18:1) + 1-acylglycerophosphocholine (16:0) + 8.2305e-06 holo_prot_Q06510 => monolysocardiolipin (2-18:1, 3-16:1, 4-18:1) + phosphatidylcholine (1-16:0, 2-16:1)  (mitochondrial membrane)
   Genes: TAZ1 [YPR140W]

775. MLCL (2-18:1, 3-16:1, 4-18:1):PC (1-16:0, 2-16:1) acyltransferase, mitochondrial membrane (No1)
   monolysocardiolipin (2-18:1, 3-16:1, 4-18:1) + phosphatidylcholine (1-16:0, 2-16:1) + 8.2305e-06 holo_prot_Q06510 => cardiolipin (1-16:1, 2-18:1, 3-16:1, 4-18:1) + 1-acylglycerophosphocholine (16:0)  (mitochondrial membrane)
   Genes: TAZ1 [YPR140W]

776. MLCL (2-18:1, 3-16:1, 4-18:1):PC (1-16:1, 2-16:1) acyltransferase, mitochondrial membrane (reversible) (No1)
   cardiolipin (1-16:1, 2-18:1, 3-16:1, 4-18:1) + 1-acylglycerophosphocholine (16:1) + 8.2305e-06 holo_prot_Q06510 => monolysocardiolipin (2-18:1, 3-16:1, 4-18:1) + phosphatidylcholine (1-16:1, 2-16:1)  (mitochondrial membrane)
   Genes: TAZ1 [YPR140W]

777. MLCL (2-18:1, 3-16:1, 4-18:1):PC (1-16:1, 2-16:1) acyltransferase, mitochondrial membrane (No1)
   monolysocardiolipin (2-18:1, 3-16:1, 4-18:1) + phosphatidylcholine (1-16:1, 2-16:1) + 8.2305e-06 holo_prot_Q06510 => cardiolipin (1-16:1, 2-18:1, 3-16:1, 4-18:1) + 1-acylglycerophosphocholine (16:1)  (mitochondrial membrane)
   Genes: TAZ1 [YPR140W]

778. MLCL (2-18:1, 3-16:1, 4-18:1):PC (1-18:0, 2-16:1) acyltransferase, mitochondrial membrane (reversible) (No1)
   cardiolipin (1-16:1, 2-18:1, 3-16:1, 4-18:1) + 1-acylglycerophosphocholine (18:0) + 8.2305e-06 holo_prot_Q06510 => monolysocardiolipin (2-18:1, 3-16:1, 4-18:1) + phosphatidylcholine (1-18:0, 2-16:1)  (mitochondrial membrane)
   Genes: TAZ1 [YPR140W]

779. MLCL (2-18:1, 3-16:1, 4-18:1):PC (1-18:0, 2-16:1) acyltransferase, mitochondrial membrane (No1)
   monolysocardiolipin (2-18:1, 3-16:1, 4-18:1) + phosphatidylcholine (1-18:0, 2-16:1) + 8.2305e-06 holo_prot_Q06510 => cardiolipin (1-16:1, 2-18:1, 3-16:1, 4-18:1) + 1-acylglycerophosphocholine (18:0)  (mitochondrial membrane)
   Genes: TAZ1 [YPR140W]

780. MLCL (2-18:1, 3-16:1, 4-18:1):PC (1-18:1, 2-16:1) acyltransferase, mitochondrial membrane (reversible) (No1)
   cardiolipin (1-16:1, 2-18:1, 3-16:1, 4-18:1) + 1-acylglycerophosphocholine (18:1) + 8.2305e-06 holo_prot_Q06510 => monolysocardiolipin (2-18:1, 3-16:1, 4-18:1) + phosphatidylcholine (1-18:1, 2-16:1)  (mitochondrial membrane)
   Genes: TAZ1 [YPR140W]

781. MLCL (2-18:1, 3-16:1, 4-18:1):PC (1-18:1, 2-16:1) acyltransferase, mitochondrial membrane (No1)
   monolysocardiolipin (2-18:1, 3-16:1, 4-18:1) + phosphatidylcholine (1-18:1, 2-16:1) + 8.2305e-06 holo_prot_Q06510 => cardiolipin (1-16:1, 2-18:1, 3-16:1, 4-18:1) + 1-acylglycerophosphocholine (18:1)  (mitochondrial membrane)
   Genes: TAZ1 [YPR140W]

782. MLCL (1-16:1, 2-18:1, 4-18:1):PC (1-16:0, 2-16:1) acyltransferase, mitochondrial membrane (reversible) (No1)
   cardiolipin (1-16:1, 2-18:1, 3-16:1, 4-18:1) + 1-acylglycerophosphocholine (16:0) + 8.2305e-06 holo_prot_Q06510 => monolysocardiolipin (1-16:1, 2-18:1, 4-18:1) + phosphatidylcholine (1-16:0, 2-16:1)  (mitochondrial membrane)
   Genes: TAZ1 [YPR140W]

783. MLCL (1-16:1, 2-18:1, 4-18:1):PC (1-16:1, 2-16:1) acyltransferase, mitochondrial membrane (No1)
   monolysocardiolipin (1-16:1, 2-18:1, 4-18:1) + phosphatidylcholine (1-16:1, 2-16:1) + 8.2305e-06 holo_prot_Q06510 => cardiolipin (1-16:1, 2-18:1, 3-16:1, 4-18:1) + 1-acylglycerophosphocholine (16:1)  (mitochondrial membrane)
   Genes: TAZ1 [YPR140W]

784. MLCL (1-16:1, 2-18:1, 4-18:1):PC (1-16:1, 2-16:1) acyltransferase, mitochondrial membrane (reversible) (No1)
   cardiolipin (1-16:1, 2-18:1, 3-16:1, 4-18:1) + 1-acylglycerophosphocholine (16:1) + 8.2305e-06 holo_prot_Q06510 => monolysocardiolipin (1-16:1, 2-18:1, 4-18:1) + phosphatidylcholine (1-16:1, 2-16:1)  (mitochondrial membrane)
   Genes: TAZ1 [YPR140W]

785. MLCL (1-16:1, 2-18:1, 4-18:1):PC (1-18:0, 2-16:1) acyltransferase, mitochondrial membrane (No1)
   monolysocardiolipin (1-16:1, 2-18:1, 4-18:1) + phosphatidylcholine (1-18:0, 2-16:1) + 8.2305e-06 holo_prot_Q06510 => cardiolipin (1-16:1, 2-18:1, 3-16:1, 4-18:1) + 1-acylglycerophosphocholine (18:0)  (mitochondrial membrane)
   Genes: TAZ1 [YPR140W]

786. MLCL (1-16:1, 2-18:1, 4-18:1):PC (1-18:0, 2-16:1) acyltransferase, mitochondrial membrane (reversible) (No1)
   cardiolipin (1-16:1, 2-18:1, 3-16:1, 4-18:1) + 1-acylglycerophosphocholine (18:0) + 8.2305e-06 holo_prot_Q06510 => monolysocardiolipin (1-16:1, 2-18:1, 4-18:1) + phosphatidylcholine (1-18:0, 2-16:1)  (mitochondrial membrane)
   Genes: TAZ1 [YPR140W]

787. MLCL (1-16:1, 2-18:1, 4-18:1):PC (1-18:1, 2-16:1) acyltransferase, mitochondrial membrane (No1)
   monolysocardiolipin (1-16:1, 2-18:1, 4-18:1) + phosphatidylcholine (1-18:1, 2-16:1) + 8.2305e-06 holo_prot_Q06510 => cardiolipin (1-16:1, 2-18:1, 3-16:1, 4-18:1) + 1-acylglycerophosphocholine (18:1)  (mitochondrial membrane)
   Genes: TAZ1 [YPR140W]

788. MLCL (1-16:1, 2-18:1, 4-18:1):PC (1-18:1, 2-16:1) acyltransferase, mitochondrial membrane (reversible) (No1)
   cardiolipin (1-16:1, 2-18:1, 3-16:1, 4-18:1) + 1-acylglycerophosphocholine (18:1) + 8.2305e-06 holo_prot_Q06510 => monolysocardiolipin (1-16:1, 2-18:1, 4-18:1) + phosphatidylcholine (1-18:1, 2-16:1)  (mitochondrial membrane)
   Genes: TAZ1 [YPR140W]

789. MLCL (1-16:1, 2-18:1, 4-18:1):PC (1-16:0, 2-18:1) acyltransferase, mitochondrial membrane (No1)
   monolysocardiolipin (1-16:1, 2-18:1, 4-18:1) + phosphatidylcholine (1-16:0, 2-18:1) + 8.2305e-06 holo_prot_Q06510 => 1-acylglycerophosphocholine (16:0) + cardiolipin (1-16:1, 2-18:1, 3-18:1, 4-18:1)  (mitochondrial membrane)
   Genes: TAZ1 [YPR140W]

790. MLCL (2-18:1, 3-16:0, 4-18:1):PC (1-16:0, 2-18:1) acyltransferase, mitochondrial membrane (reversible) (No1)
   1-acylglycerophosphocholine (16:0) + cardiolipin (1-18:1, 2-18:1, 3-16:0, 4-18:1) + 8.2305e-06 holo_prot_Q06510 => monolysocardiolipin (2-18:1, 3-16:0, 4-18:1) + phosphatidylcholine (1-16:0, 2-18:1)  (mitochondrial membrane)
   Genes: TAZ1 [YPR140W]

791. MLCL (2-18:1, 3-16:0, 4-18:1):PC (1-16:1, 2-16:1) acyltransferase, mitochondrial membrane (No1)
   monolysocardiolipin (2-18:1, 3-16:0, 4-18:1) + phosphatidylcholine (1-16:1, 2-16:1) + 8.2305e-06 holo_prot_Q06510 => cardiolipin (1-16:1, 2-18:1, 3-16:0, 4-18:1) + 1-acylglycerophosphocholine (16:1)  (mitochondrial membrane)
   Genes: TAZ1 [YPR140W]

792. MLCL (2-18:1, 3-16:0, 4-18:1):PC (1-16:1, 2-16:1) acyltransferase, mitochondrial membrane (reversible) (No1)
   cardiolipin (1-16:1, 2-18:1, 3-16:0, 4-18:1) + 1-acylglycerophosphocholine (16:1) + 8.2305e-06 holo_prot_Q06510 => monolysocardiolipin (2-18:1, 3-16:0, 4-18:1) + phosphatidylcholine (1-16:1, 2-16:1)  (mitochondrial membrane)
   Genes: TAZ1 [YPR140W]

793. MLCL (2-18:1, 3-16:0, 4-18:1):PC (1-18:0, 2-16:1) acyltransferase, mitochondrial membrane (No1)
   monolysocardiolipin (2-18:1, 3-16:0, 4-18:1) + phosphatidylcholine (1-18:0, 2-16:1) + 8.2305e-06 holo_prot_Q06510 => cardiolipin (1-16:1, 2-18:1, 3-16:0, 4-18:1) + 1-acylglycerophosphocholine (18:0)  (mitochondrial membrane)
   Genes: TAZ1 [YPR140W]

794. MLCL (2-18:1, 3-16:0, 4-18:1):PC (1-18:0, 2-16:1) acyltransferase, mitochondrial membrane (reversible) (No1)
   cardiolipin (1-16:1, 2-18:1, 3-16:0, 4-18:1) + 1-acylglycerophosphocholine (18:0) + 8.2305e-06 holo_prot_Q06510 => monolysocardiolipin (2-18:1, 3-16:0, 4-18:1) + phosphatidylcholine (1-18:0, 2-16:1)  (mitochondrial membrane)
   Genes: TAZ1 [YPR140W]

795. MLCL (2-18:1, 3-16:0, 4-18:1):PC (1-18:1, 2-16:1) acyltransferase, mitochondrial membrane (No1)
   monolysocardiolipin (2-18:1, 3-16:0, 4-18:1) + phosphatidylcholine (1-18:1, 2-16:1) + 8.2305e-06 holo_prot_Q06510 => cardiolipin (1-16:1, 2-18:1, 3-16:0, 4-18:1) + 1-acylglycerophosphocholine (18:1)  (mitochondrial membrane)
   Genes: TAZ1 [YPR140W]

796. MLCL (2-18:1, 3-16:0, 4-18:1):PC (1-18:1, 2-16:1) acyltransferase, mitochondrial membrane (reversible) (No1)
   cardiolipin (1-16:1, 2-18:1, 3-16:0, 4-18:1) + 1-acylglycerophosphocholine (18:1) + 8.2305e-06 holo_prot_Q06510 => monolysocardiolipin (2-18:1, 3-16:0, 4-18:1) + phosphatidylcholine (1-18:1, 2-16:1)  (mitochondrial membrane)
   Genes: TAZ1 [YPR140W]

797. MLCL (2-18:1, 3-16:0, 4-18:1):PC (1-16:1, 2-18:1) acyltransferase, mitochondrial membrane (No1)
   monolysocardiolipin (2-18:1, 3-16:0, 4-18:1) + phosphatidylcholine (1-16:1, 2-18:1) + 8.2305e-06 holo_prot_Q06510 => 1-acylglycerophosphocholine (16:1) + cardiolipin (1-18:1, 2-18:1, 3-16:0, 4-18:1)  (mitochondrial membrane)
   Genes: TAZ1 [YPR140W]

798. MLCL (2-18:1, 3-16:0, 4-18:1):PC (1-16:1, 2-18:1) acyltransferase, mitochondrial membrane (reversible) (No1)
   1-acylglycerophosphocholine (16:1) + cardiolipin (1-18:1, 2-18:1, 3-16:0, 4-18:1) + 8.2305e-06 holo_prot_Q06510 => monolysocardiolipin (2-18:1, 3-16:0, 4-18:1) + phosphatidylcholine (1-16:1, 2-18:1)  (mitochondrial membrane)
   Genes: TAZ1 [YPR140W]

799. MLCL (2-18:1, 3-16:0, 4-18:1):PC (1-18:0, 2-18:1) acyltransferase, mitochondrial membrane (No1)
   monolysocardiolipin (2-18:1, 3-16:0, 4-18:1) + phosphatidylcholine (1-18:0, 2-18:1) + 8.2305e-06 holo_prot_Q06510 => 1-acylglycerophosphocholine (18:0) + cardiolipin (1-18:1, 2-18:1, 3-16:0, 4-18:1)  (mitochondrial membrane)
   Genes: TAZ1 [YPR140W]

800. MLCL (2-18:1, 3-18:0, 4-16:1):PC (1-18:0, 2-18:1) acyltransferase, mitochondrial membrane (reversible) (No1)
   1-acylglycerophosphocholine (18:0) + cardiolipin (1-18:1, 2-18:1, 3-18:0, 4-16:1) + 8.2305e-06 holo_prot_Q06510 => monolysocardiolipin (2-18:1, 3-18:0, 4-16:1) + phosphatidylcholine (1-18:0, 2-18:1)  (mitochondrial membrane)
   Genes: TAZ1 [YPR140W]

801. MLCL (2-18:1, 3-16:1, 4-18:1):PC (1-18:0, 2-18:1) acyltransferase, mitochondrial membrane (No1)
   monolysocardiolipin (2-18:1, 3-16:1, 4-18:1) + phosphatidylcholine (1-18:0, 2-18:1) + 8.2305e-06 holo_prot_Q06510 => 1-acylglycerophosphocholine (18:0) + cardiolipin (1-18:1, 2-18:1, 3-16:1, 4-18:1)  (mitochondrial membrane)
   Genes: TAZ1 [YPR140W]

802. MLCL (2-18:1, 3-18:1, 4-16:1):PC (1-18:0, 2-18:1) acyltransferase, mitochondrial membrane (reversible) (No1)
   1-acylglycerophosphocholine (18:0) + cardiolipin (1-18:1, 2-18:1, 3-18:1, 4-16:1) + 8.2305e-06 holo_prot_Q06510 => monolysocardiolipin (2-18:1, 3-18:1, 4-16:1) + phosphatidylcholine (1-18:0, 2-18:1)  (mitochondrial membrane)
   Genes: TAZ1 [YPR140W]

803. MLCL (1-16:0, 2-16:1, 4-16:1):PC (1-18:0, 2-18:1) acyltransferase, mitochondrial membrane (No1)
   monolysocardiolipin (1-16:0, 2-16:1, 4-16:1) + phosphatidylcholine (1-18:0, 2-18:1) + 8.2305e-06 holo_prot_Q06510 => cardiolipin (1-16:0, 2-16:1, 3-18:1, 4-16:1) + 1-acylglycerophosphocholine (18:0)  (mitochondrial membrane)
   Genes: TAZ1 [YPR140W]

804. CL (1-16:0, 2-16:1, 3-18:1, 4-16:1) phospholipase (1-position), mitochondrial membrane (No1)
   H2O [mitochondrial membrane] + cardiolipin (1-16:0, 2-16:1, 3-18:1, 4-16:1) [mitochondrial membrane] + 1.7253e-06 holo_prot_P53264 [mitochondrion] => H+ [mitochondrial membrane] + palmitate [mitochondrial membrane] + monolysocardiolipin (2-16:1, 3-18:1, 4-16:1) [mitochondrial membrane]
   Genes: CLD1 [YGR110W]

805. MLCL (1-16:0, 2-16:1, 4-16:1):PC (1-16:0, 2-18:1) acyltransferase, mitochondrial membrane (reversible) (No1)
   cardiolipin (1-16:0, 2-16:1, 3-18:1, 4-16:1) + 1-acylglycerophosphocholine (16:0) + 8.2305e-06 holo_prot_Q06510 => monolysocardiolipin (1-16:0, 2-16:1, 4-16:1) + phosphatidylcholine (1-16:0, 2-18:1)  (mitochondrial membrane)
   Genes: TAZ1 [YPR140W]

806. MLCL (1-16:0, 2-16:1, 4-16:1):PC (1-16:0, 2-16:1) acyltransferase, mitochondrial membrane (No1)
   monolysocardiolipin (1-16:0, 2-16:1, 4-16:1) + phosphatidylcholine (1-16:0, 2-16:1) + 8.2305e-06 holo_prot_Q06510 => cardiolipin (1-16:0, 2-16:1, 3-16:1, 4-16:1) + 1-acylglycerophosphocholine (16:0)  (mitochondrial membrane)
   Genes: TAZ1 [YPR140W]

807. CL (1-16:0, 2-16:1, 3-16:1, 4-16:1) phospholipase (1-position), mitochondrial membrane (No1)
   H2O [mitochondrial membrane] + cardiolipin (1-16:0, 2-16:1, 3-16:1, 4-16:1) [mitochondrial membrane] + 1.7253e-06 holo_prot_P53264 [mitochondrion] => H+ [mitochondrial membrane] + palmitate [mitochondrial membrane] + monolysocardiolipin (2-16:1, 3-16:1, 4-16:1) [mitochondrial membrane]
   Genes: CLD1 [YGR110W]

808. MLCL (1-16:0, 2-16:1, 4-16:1):PC (1-16:0, 2-16:1) acyltransferase, mitochondrial membrane (reversible) (No1)
   cardiolipin (1-16:0, 2-16:1, 3-16:1, 4-16:1) + 1-acylglycerophosphocholine (16:0) + 8.2305e-06 holo_prot_Q06510 => monolysocardiolipin (1-16:0, 2-16:1, 4-16:1) + phosphatidylcholine (1-16:0, 2-16:1)  (mitochondrial membrane)
   Genes: TAZ1 [YPR140W]

809. MLCL (1-16:0, 2-16:1, 4-16:1):PC (1-16:1, 2-16:1) acyltransferase, mitochondrial membrane (No1)
   monolysocardiolipin (1-16:0, 2-16:1, 4-16:1) + phosphatidylcholine (1-16:1, 2-16:1) + 8.2305e-06 holo_prot_Q06510 => cardiolipin (1-16:0, 2-16:1, 3-16:1, 4-16:1) + 1-acylglycerophosphocholine (16:1)  (mitochondrial membrane)
   Genes: TAZ1 [YPR140W]

810. MLCL (1-16:0, 2-16:1, 4-16:1):PC (1-16:1, 2-16:1) acyltransferase, mitochondrial membrane (reversible) (No1)
   cardiolipin (1-16:0, 2-16:1, 3-16:1, 4-16:1) + 1-acylglycerophosphocholine (16:1) + 8.2305e-06 holo_prot_Q06510 => monolysocardiolipin (1-16:0, 2-16:1, 4-16:1) + phosphatidylcholine (1-16:1, 2-16:1)  (mitochondrial membrane)
   Genes: TAZ1 [YPR140W]

811. MLCL (1-16:0, 2-16:1, 4-16:1):PC (1-18:0, 2-16:1) acyltransferase, mitochondrial membrane (No1)
   monolysocardiolipin (1-16:0, 2-16:1, 4-16:1) + phosphatidylcholine (1-18:0, 2-16:1) + 8.2305e-06 holo_prot_Q06510 => cardiolipin (1-16:0, 2-16:1, 3-16:1, 4-16:1) + 1-acylglycerophosphocholine (18:0)  (mitochondrial membrane)
   Genes: TAZ1 [YPR140W]

812. MLCL (1-16:0, 2-16:1, 4-16:1):PC (1-18:0, 2-16:1) acyltransferase, mitochondrial membrane (reversible) (No1)
   cardiolipin (1-16:0, 2-16:1, 3-16:1, 4-16:1) + 1-acylglycerophosphocholine (18:0) + 8.2305e-06 holo_prot_Q06510 => monolysocardiolipin (1-16:0, 2-16:1, 4-16:1) + phosphatidylcholine (1-18:0, 2-16:1)  (mitochondrial membrane)
   Genes: TAZ1 [YPR140W]

813. MLCL (1-16:0, 2-16:1, 4-16:1):PC (1-18:1, 2-16:1) acyltransferase, mitochondrial membrane (No1)
   monolysocardiolipin (1-16:0, 2-16:1, 4-16:1) + phosphatidylcholine (1-18:1, 2-16:1) + 8.2305e-06 holo_prot_Q06510 => cardiolipin (1-16:0, 2-16:1, 3-16:1, 4-16:1) + 1-acylglycerophosphocholine (18:1)  (mitochondrial membrane)
   Genes: TAZ1 [YPR140W]

814. MLCL (1-16:0, 2-16:1, 4-16:1):PC (1-18:1, 2-16:1) acyltransferase, mitochondrial membrane (reversible) (No1)
   cardiolipin (1-16:0, 2-16:1, 3-16:1, 4-16:1) + 1-acylglycerophosphocholine (18:1) + 8.2305e-06 holo_prot_Q06510 => monolysocardiolipin (1-16:0, 2-16:1, 4-16:1) + phosphatidylcholine (1-18:1, 2-16:1)  (mitochondrial membrane)
   Genes: TAZ1 [YPR140W]

815. MLCL (1-16:0, 2-16:1, 4-16:1):PC (1-16:0, 2-18:1) acyltransferase, mitochondrial membrane (No1)
   monolysocardiolipin (1-16:0, 2-16:1, 4-16:1) + phosphatidylcholine (1-16:0, 2-18:1) + 8.2305e-06 holo_prot_Q06510 => cardiolipin (1-16:0, 2-16:1, 3-18:1, 4-16:1) + 1-acylglycerophosphocholine (16:0)  (mitochondrial membrane)
   Genes: TAZ1 [YPR140W]